Organism: Blautia wexlerae. Proteins placed by automatic annotation (unreviewed entries).

Sub-pathway: L-histidine from 5-phospho-alpha-D-ribose 1-diphosphate
Step 1 of 9: ATP phosphoribosyltransferase (EC 2.4.2.17). Genes: hisG (BWLFYP14_02517, A0A174KX07)
  1-(5-phospho-beta-D-ribosyl)-ATP + diphosphate = 5-phospho-alpha-D-ribose 1-diphosphate + ATP [RHEA:18473]
Step 3 of 9: phosphoribosyl-AMP cyclohydrolase (EC 3.5.4.19); phosphoribosyl-ATP diphosphatase (EC 3.6.1.31). Genes: hisI (BWLFYP14_02520, A0A564WUK3)
  1-(5-phospho-beta-D-ribosyl)-5'-AMP + H2O = 1-(5-phospho-beta-D-ribosyl)-5-[(5-phospho-beta-D-ribosylamino)methylideneamino]imidazole-4-carboxamide [RHEA:20049]
  1-(5-phospho-beta-D-ribosyl)-ATP + H2O = 1-(5-phospho-beta-D-ribosyl)-5'-AMP + diphosphate + H(+) [RHEA:22828]
Step 5 of 9: imidazole glycerol-phosphate synthase (EC 4.3.2.10). Genes: hisF (BWLFYP14_02236, A0A174G2V4)
  5-[(5-phospho-1-deoxy-D-ribulos-1-ylimino)methylamino]-1-(5-phospho-beta-D-ribosyl)imidazole-4-carboxamide + L-glutamine = D-erythro-1-(imidazol-4-yl)glycerol 3-phosphate + 5-amino-1-(5-phospho-beta-D-ribosyl)imidazole-4-carboxamide + L-glutamate + H(+) [RHEA:24793]
Step 5 of 9: imidazole glycerol-phosphate synthase (EC 4.3.2.10); glutaminase (EC 3.5.1.2). Genes: hisH1 (BWLFYP14_02235, A0A174G6U6)
  5-[(5-phospho-1-deoxy-D-ribulos-1-ylimino)methylamino]-1-(5-phospho-beta-D-ribosyl)imidazole-4-carboxamide + L-glutamine = D-erythro-1-(imidazol-4-yl)glycerol 3-phosphate + 5-amino-1-(5-phospho-beta-D-ribosyl)imidazole-4-carboxamide + L-glutamate + H(+) [RHEA:24793]
  L-glutamine + H2O = L-glutamate + NH4(+) [RHEA:15889]
Step 6 of 9: imidazoleglycerol-phosphate dehydratase (EC 4.2.1.19). Genes: hisB (BWLFYP14_02519, A0A564WV19)
  D-erythro-1-(imidazol-4-yl)glycerol 3-phosphate = 3-(imidazol-4-yl)-2-oxopropyl phosphate + H2O [RHEA:11040]
Step 7 of 9: histidinol-phosphate transaminase (EC 2.6.1.9). Genes: hisC (BWLFYP14_01749, A0A173YXZ8)
  L-histidinol phosphate + 2-oxoglutarate = 3-(imidazol-4-yl)-2-oxopropyl phosphate + L-glutamate [RHEA:23744]
Step 8 of 9: histidinol-phosphatase (EC 3.1.3.15). Genes: hisK (BWLFYP14_03047, A0A564WWE3)
  L-histidinol phosphate + H2O = L-histidinol + phosphate [RHEA:14465]
Step 9 of 9: histidinol dehydrogenase (EC 1.1.1.23). Genes: hisD (BWLFYP14_02518, A0A564WUI1)
  L-histidinol + 2 NAD(+) + H2O = L-histidine + 2 NADH + 3 H(+) [RHEA:20641]

Not placed at a step:
Other members. Genes: hisZ (BWLFYP14_02516, A0A564WVT2)

Pathway: L-histidine biosynthesis (amino-acid biosynthesis) in Blautia wexlerae.
